Organism: Corynebacterium liangguodongii. Proteins placed by automatic annotation (unreviewed entries).

Sub-pathway: GMP from XMP (L-Gln route)
Step 1 of 1: GMP synthase (glutamine-hydrolyzing) (EC 6.3.5.2). Genes: guaA (C3E79_02105, A0A2S0WCD2)
  XMP + L-glutamine + ATP + H2O = GMP + L-glutamate + AMP + diphosphate + 2 H(+) [RHEA:11680]

Pathway: GMP biosynthesis (purine metabolism) in Corynebacterium liangguodongii.
